Organism: Mus musculus (translated from human by orthology)
Evidence: text mining, prediction, high-throughput screens or automatic expansion of pathway diagrams; not curated as such by hand

Text-mined or predicted regulation:
- Transcription factors without a cited paper, each regulates transcription of [this gene product]: Ctcf, E2f4, Ets1, Foxa1, Foxp1, Hnf4a, Mitf, Stat1, Tfap2c [PAZAR, DoRothEA confidence D]; Snapc4 [ReMap, DoRothEA confidence D]

Target: Anapc16
Identifier: Q9CPV2
Protein name: Anaphase-promoting complex subunit 16